Organism: Geopseudomonas guangdongensis. Proteins placed by automatic annotation (unreviewed entries).

Sub-pathway: ADP-L-glycero-beta-D-manno-heptose from D-glycero-beta-D-manno-heptose 7-phosphate
Step 3 of 4: D-glycero-beta-D-manno-heptose 1-phosphate adenylyltransferase (EC 2.7.7.70); D-glycero-beta-D-manno-heptose-7-phosphate kinase (EC 2.7.1.167). Genes: hldE (SAMN05216580_1683, A0A1H2GAP2)
  D-glycero-beta-D-manno-heptose 1-phosphate + ATP + H(+) = ADP-D-glycero-beta-D-manno-heptose + diphosphate [RHEA:27465]
  D-glycero-beta-D-manno-heptose 7-phosphate + ATP = D-glycero-beta-D-manno-heptose 1,7-bisphosphate + ADP + H(+) [RHEA:27473]

Pathway: ADP-L-glycero-beta-D-manno-heptose biosynthesis (nucleotide-sugar biosynthesis) in Geopseudomonas guangdongensis.
